Gluconeogenesis in Rhodopirellula islandica

Class: Carbohydrate biosynthesis. Proteins placed by automatic annotation (unreviewed entries).

Member: pyruvate, water dikinase (EC 2.7.9.2). Genes: RISK_002247 (A0A0J1BGE4)
  pyruvate + ATP + H2O = phosphoenolpyruvate + AMP + phosphate + 2 H(+) [RHEA:11364]
Member: triose-phosphate isomerase (EC 5.3.1.1). Genes: tpiA (RISK_003604, A0A0J1BD97)
  D-glyceraldehyde 3-phosphate = dihydroxyacetone phosphate [RHEA:18585]
Member: pyruvate carboxylase (EC 6.4.1.1). Genes: RISK_005653 (A0A0J1B772)
  hydrogencarbonate + pyruvate + ATP = oxaloacetate + ADP + phosphate + H(+) [RHEA:20844]
